FMN biosynthesis in Fusarium heterosporum

Class: Cofactor biosynthesis. Proteins placed by automatic annotation (unreviewed entries).

Sub-pathway: FMN from riboflavin (ATP route)
Step 1 of 1: riboflavin kinase (EC 2.7.1.26). Genes: FHETE_10246 (A0A8H5SQ85), FHETE_7453 (A0A8H5T2J4)
  riboflavin + ATP = FMN + ADP + H(+) [RHEA:14357]
